Pathway: Proteasome - Caretta caretta (Loggerhead turtle)
KEGG pathway ccay03050
Organism: Caretta caretta (Loggerhead turtle) (Eukaryotes > Animals > Reptiles > Testudines)
Projected from a reference pathway through KEGG orthologs, so not all of it need apply to this organism.
Class: Genetic Information Processing > Folding, sorting and degradation

[Genes]
- PSMA1 (125638235): proteasome subunit alpha type-1 [K02725; EC 3.4.25.1]
- PSMA2 (125631828): proteasome subunit alpha type-2 [K02726; EC 3.4.25.1]
- PSMA3 (125637522): proteasome subunit alpha type-3 isoform X1 [K02727; EC 3.4.25.1]
- PSMA4 (125643725): proteasome subunit alpha type-4 [K02728; EC 3.4.25.1]
- PSMA5 (125625076): proteasome subunit alpha type-5 [K02729; EC 3.4.25.1]
- 125628183: proteasome subunit alpha type-6-like [K02730; EC 3.4.25.1]
- PSMA6 (125638124): proteasome subunit alpha type-6 isoform X1 [K02730; EC 3.4.25.1]
- PSMA8 (125630978): proteasome subunit alpha-type 8 isoform X1 [K02731; EC 3.4.25.1]
- PSMB1 (125633937): proteasome subunit beta type-1 [K02732; EC 3.4.25.1]
- PSMB2 (125624621): proteasome subunit beta type-2 [K02734; EC 3.4.25.1]
- PSMB3 (125626922): LOW QUALITY PROTEIN: proteasome subunit beta type-3 [K02735; EC 3.4.25.1]
- PSMB4 (125625888): proteasome subunit beta type-4 [K02736; EC 3.4.25.1]
- PSMB5 (125622384): proteasome subunit beta type-5 [K02737; EC 3.4.25.1]
- PSMB6 (125628751): proteasome subunit beta type-6 [K02738; EC 3.4.25.1]
- 125621155: proteasome subunit beta type-10-like [K02739; EC 3.4.25.1]
- PSMB7 (125623331): proteasome subunit beta type-7 [K02739; EC 3.4.25.1]
- PSMB8 (125621143): proteasome subunit beta type-8 [K02740; EC 3.4.25.1]
- PSMB9 (125621149): LOW QUALITY PROTEIN: proteasome subunit beta type-9 [K02741; EC 3.4.25.1]
- PSMD2 (125642579): 26S proteasome regulatory subunit N1 [K03028]
- PSMD14 (125644890): 26S proteasome non-ATPase regulatory subunit 14 [K03030]
- PSMD8 (125628166): 26S proteasome regulatory subunit N12 [K03031]
- PSMD1 (125642819): 26S proteasome regulatory subunit N2 [K03032]
- PSMD3 (125626816): 26S proteasome regulatory subunit N3 [K03033]
- PSMD12 (125620997): 26S proteasome regulatory subunit N5 [K03035]
- PSMD11 (125626743): 26S proteasome regulatory subunit N6 [K03036]
- PSMD6 (125640514): 26S proteasome regulatory subunit N7 [K03037]
- PSMD7 (125645329): 26S proteasome regulatory subunit N8 [K03038]
- PSMD13 (125638089): 26S proteasome regulatory subunit N9 [K03039]
- PSMC2 (125630452): 26S proteasome regulatory subunit T1 [K03061]
- PSMC1 (125639179): 26S proteasome regulatory subunit T2 [K03062]
- PSMC4 (125625808): 26S proteasome regulatory subunit T3 [K03063]
- PSMC6 (125638397): 26S proteasome regulatory subunit T4 [K03064]
- PSMC3 (125638466): 26S proteasome regulatory subunit T5 [K03065]
- PSMC5 (125626559): 26S proteasome regulatory subunit T6 [K03066]
- IFNG (125630233): interferon gamma [K04687]
- PSMD9 (125622974): 26S proteasome regulatory subunit N4 [K06693]
- PSME1 (125621969): proteasome activator subunit 1 (PA28 alpha) [K06696]
- PSME2 (125622246): proteasome activator subunit 2 (PA28 beta) [K06697]
- PSME3 (125626714): proteasome activator complex subunit 3 [K06698]
- PSME4 (125633511): proteasome activator subunit 4 [K06699]
- PSMF1 (125622256): proteasome inhibitor PI31 subunit [K06700]
- SEM1 (125631456): 26S proteasome complex subunit SEM1 [K10881]
- PSMB11 (125622567): proteasome subunit beta type-11 [K11598; EC 3.4.25.1]
- POMP (125635197): proteasome maturation protein [K11599]
